A KEGG organism pathway
Organism: Francisella sp. MA067296 (Prokaryotes > Bacteria > other Gammaproteobacteria > Francisella)
Projected from a reference pathway through KEGG orthologs, so not all of it need apply to this organism.

[Genes]
BBG19_0239: Preprotein translocase secY subunit [K03076]
BBG19_1548: Preprotein translocase subunit SecE [K03073]
BBG19_1591: Preprotein translocase subunit SecG [K03075]
BBG19_1114: Protein-export membrane protein SecD [K03072]
BBG19_1113: Protein-export membrane protein SecF [K03074]
BBG19_1115: Preprotein translocase subunit YajC [K03210]
BBG19_0041: Inner membrane protein translocase component YidC, long form [K03217]
BBG19_1159: Protein export cytoplasm protein SecA ATPase RNA helicase [K03070; EC 7.4.2.8]
BBG19_0089: Protein export cytoplasm chaperone protein (SecB) [K03071]
BBG19_0272: Protein export cytoplasm chaperone protein (SecB) [K03071]
BBG19_0862: Signal recognition particle, subunit Ffh SRP54 [K03106; EC 3.6.5.4]
BBG19_1560: Signal recognition particle receptor protein FtsY [K03110]
BBG19_0320: Signal peptidase I [K03100; EC 3.4.21.89]
BBG19_1353: Lipoprotein signal peptidase [K03101; EC 3.4.23.36]

The pathway described above: Protein export - Francisella sp. MA067296
KEGG pathway frm03060
Class: Genetic Information Processing > Folding, sorting and degradation
